# Two-component system - Brucella melitensis bv. 1 16M
KEGG pathway bmel02020
Organism: Brucella melitensis bv. 1 16M (Prokaryotes > Bacteria > Alphaproteobacteria > Brucella)
Projected from a reference pathway through KEGG orthologs, so not all of it need apply to this organism.
Class: Environmental Information Processing > Signal transduction

[Interactions and regulation (reference wiring, genes placed by orthology)]
Orthophosphate is linked to DK63_1868 [phoR] (relation type not given).
DK63_1868 [phoR] activates phoB by phosphorylation.
phoB induces expression of phoA.
DK63_1907 [narL] induces expression of DK63_2306 [narG], narH, narJ and narI.
Potassium cation is linked to DK63_930 [envZ] (relation type not given).
DK63_930 [envZ] activates DK63_929 [ompR] by phosphorylation.
glnD activates glnB.
glnB activates DK63_556 [glnL].
DK63_556 [glnL] activates ntrC by phosphorylation.
ntrC induces expression of glnA/DK63_2692 [glnA]/DK63_2720 [glnA].
Nitrogen is linked to DK63_556 [glnL] and DK63_554 [ntrY] (relation type not given).
DK63_554 [ntrY] activates DK63_553 [ntrX] by phosphorylation.
DK63_1459 [chvG] activates DK63_1458 [chvI] by phosphorylation.
DK63_46 [divJ] activates pleD and divK by phosphorylation.
divK activates DK63_78 [pleC].
divK indirectly inhibits DK63_476 [cckA].
DK63_476 [cckA] activates DK63_998 [chpT] by phosphorylation.
DK63_998 [chpT] inhibits DK63_3196 [cpdR] by phosphorylation.
DK63_998 [chpT] activates ctrA by phosphorylation.
DK63_78 [pleC] activates pleD by phosphorylation.
pleD is linked to 3',5'-Cyclic diGMP (relation type not given).
regB activates regA by phosphorylation.
regA induces expression of cycA/DK63_1586 [CYC], petA, DK63_949 [CYTB], DK63_948 [CYC1], ccoN, ccoO, DK63_1927 [ccoQ], ccoP, DK63_2486 [cydA], cydB and DK63_2488 [cydX].

[Genes]
DK63_1868: his Kinase A domain protein [K07636; EC 2.7.13.3]
phoB (DK63_1506): phosphate regulon transcriptional regulatory protein PhoB [K07657]
phoA (DK63_633): alkaline phosphatase [K01077; EC 3.1.3.1]
DK63_1501: PBP superfamily domain protein [K02040]
DK63_930: HAMP domain protein [K07638; EC 2.7.13.3]
DK63_929: hypothetical protein [K07659]
DK63_73: peptidase Do family protein [K04771; EC 3.4.21.107]
DK63_812: peptidase Do family protein [K04771; EC 3.4.21.107]
fliC (DK63_3095): flagellin [K02406]
motA (DK63_2149): flagellar motor stator protein MotA [K02556]
DK63_239: cytochrome oxidase assembly family protein [K02259; EC 1.17.99.9]
dnaA (DK63_1548): chromosomal replication initiator protein DnaA [K02313]
DK63_2559: hypothetical protein [K14205; EC 2.3.2.3]
DK63_1459: HAMP domain protein [K14980; EC 2.7.13.3]
DK63_1458: response regulator [K14981]
DK63_2825: hpcH/HpaI aldolase/citrate lyase family protein [K01644; EC 4.1.3.34]
DK63_2184: hpcH/HpaI aldolase/citrate lyase family protein [K01644; EC 4.1.3.34]
DK63_1907: bacterial regulatory s, luxR family protein [K07684]
DK63_2306: nitrate reductase, alpha subunit [K00370; EC 1.7.5.1, 1.7.99.-]
narH (DK63_2305): nitrate reductase, beta subunit [K00371; EC 1.7.5.1, 1.7.99.-]
narI (DK63_2303): respiratory nitrate reductase, gamma subunit [K00374; EC 1.7.5.1, 1.7.99.-]
narJ (DK63_2304): nitrate reductase molybdenum cofactor assembly chaperone [K00373]
glnD (DK63_1683): protein-P-II uridylyltransferase [K00990; EC 2.7.7.59]
glnB (DK63_443): nitrogen regulatory protein P-II [K04751]
DK63_556: his Kinase A domain protein [K07708; EC 2.7.13.3]
ntrC (DK63_555): nitrogen regulation protein NR [K07712]
DK63_2692: glutamine synthetase, catalytic domain protein [K01915; EC 6.3.1.2]
DK63_2720: glutamine synthetase, catalytic domain protein [K01915; EC 6.3.1.2]
glnA (DK63_442): glutamine synthetase, type I [K01915; EC 6.3.1.2]
DK63_554: sensory box protein [K13598; EC 2.7.13.3]
DK63_553: bacterial regulatory, Fis family protein [K13599]
DK63_2430: acetyl-CoA C-acetyltransferase family protein [K00626; EC 2.3.1.9]
phbA (DK63_1158): acetyl-CoA acetyltransferase domain protein [K00626; EC 2.3.1.9]
DK63_2747: acetyl-CoA C-acetyltransferase family protein [K00626; EC 2.3.1.9]
rpoN (DK63_1698): RNA polymerase sigma-54 factor [K03092]
DK63_78: sensory box protein [K07716; EC 2.7.13.3]
pleD (DK63_2585): response regulator [K02488; EC 2.7.7.65]
DK63_46: his Kinase A domain protein [K11357; EC 2.7.13.3]
divK (DK63_2586): response regulator [K11443]
DK63_476: sensory box protein [K13587; EC 2.7.13.3]
DK63_998: hypothetical protein [K13588]
ctrA (DK63_999): response regulator [K13584]
DK63_3196: response regulator [K13589]
glsA1 (DK63_2342): glutaminase 1 [K01425; EC 3.5.1.2]
regB (DK63_1673): sensor histidine kinase regB [K15011; EC 2.7.13.3]
regA (DK63_1676): photosynthetic apparatus regulatory protein regA [K15012]
petA (DK63_950): ubiquinol-cytochrome c reductase, iron-sulfur subunit [K00411; EC 7.1.1.8]
DK63_949: hypothetical protein [K00412]
DK63_948: cytochrome C1 family protein [K00413]
DK63_1586: cytochrome c family protein [K08738]
cycA (DK63_2189): cytochrome c2 [K08738]
ccoN (DK63_1929): cytochrome c oxidase, cbb3-type, subunit I [K00404; EC 7.1.1.9]
ccoO (DK63_1928): cytochrome c oxidase, cbb3-type, subunit II [K00405]
DK63_1927: cbb3-type cytochrome oxidase component FixQ family protein [K00407]
ccoP (DK63_1926): cytochrome c oxidase, cbb3-type, subunit III [K00406]
DK63_2486: bacterial Cytochrome Ubiquinol Oxidase family protein [K00425; EC 7.1.1.7]
cydB (DK63_2487): cytochrome d ubiquinol oxidase, subunit II [K00426; EC 7.1.1.7]
DK63_2488: cyd operon protein YbgT [K00424; EC 7.1.1.7]
bepC (DK63_386): outer membrane efflux protein BepC [K12340]
DK63_236: polysaccharide biosynthesis/export family protein [K01991]
DK63_2397: polysaccharide biosynthesis/export family protein [K01991]
DK63_1627: low molecular weight phosphotyrosine phosphatase family protein [K25307; EC 3.1.3.48]
